Galactose metabolism in Mucilaginibacter aquatilis

Class: Carbohydrate metabolism. Proteins placed by automatic annotation (unreviewed entries).

Member: galactokinase (EC 2.7.1.6). Genes: galK (GO816_14480, A0A6I4IAT1)
  alpha-D-galactose + ATP = alpha-D-galactose 1-phosphate + ADP + H(+) [RHEA:13553]
Member: UDP-glucose 4-epimerase (EC 5.1.3.2). Genes: galE (GO816_15975, A0A6I4ICI1)
  UDP-alpha-D-glucose = UDP-alpha-D-galactose [RHEA:22168]
